# Fluorobenzoate degradation - Microcystis panniformis
KEGG pathway mpk00364
Organism: Microcystis panniformis (Prokaryotes > Bacteria > Cyanobacteriota > Microcystis)
Projected from a reference pathway through KEGG orthologs, so not all of it need apply to this organism.
Class: Metabolism > Xenobiotics biodegradation and metabolism

## Reactions
- 5-Fluoromuconolactone => 2-Maleylacetate. 5-Fluoromuconolactone + H2O <=> 2-Maleylacetate + Hydrofluoric acid (R08120, EC 3.1.1.45). Catalysed by carboxymethylenebutenolidase: VL20_1168.
- 4-Fluoromuconolactone => 2-Maleylacetate. 4-Fluoromuconolactone + H2O <=> 2-Maleylacetate + Hydrofluoric acid (R08121, EC 3.1.1.45). Catalysed by carboxymethylenebutenolidase: VL20_1168.
